Organism: Trifolium pratense
Source: RedcloverCyc enzyme list, placed on PMN pathways by enzyme name (computationally predicted pathway/genome database)

Steps:
1. 2 acetyl-CoA <=> acetoacetyl-CoA + coenzyme A (EC 2.3.1.16, 2.3.1.9)
   enzyme: acetyl-CoA acetyltransferase, encoded by TP57577_TGAC_V2_GENE15057, TP57577_TGAC_V2_GENE5929
2. acetoacetyl-CoA + H2O + acetyl-CoA => H+ + coenzyme A + (S)-3-hydroxy-3-methylglutaryl-CoA (EC 2.3.3.10)
   enzyme: hydroxymethyl glutaryl-CoA synthase, encoded by TP57577_TGAC_V2_GENE21306, TP57577_TGAC_V2_GENE21810, TP57577_TGAC_V2_GENE38479, TP57577_TGAC_V2_GENE19579
3. 2 H+ + 2 NADPH + (S)-3-hydroxy-3-methylglutaryl-CoA <=> 2 NADP+ + coenzyme A + (R)-mevalonate (EC 1.1.1.34)
   enzyme: hydroxymethylglutaryl-CoA reductase, encoded by TP57577_TGAC_V2_GENE14819, TP57577_TGAC_V2_GENE24462, TP57577_TGAC_V2_GENE2689, TP57577_TGAC_V2_GENE27927, TP57577_TGAC_V2_GENE5205, TP57577_TGAC_V2_GENE33793, TP57577_TGAC_V2_GENE33783, TP57577_TGAC_V2_GENE11761, TP57577_TGAC_V2_GENE11710, TP57577_TGAC_V2_GENE33799
4. (R)-mevalonate + ATP <=> H+ + (R)-5-phosphomevalonate + ADP (EC 2.7.1.36)
   enzyme: mevalonate kinase, encoded by TP57577_TGAC_V2_GENE33192, TP57577_TGAC_V2_GENE33218, TP57577_TGAC_V2_GENE33198
5. (R)-5-phosphomevalonate + ATP <=> (R)-mevalonate diphosphate + ADP (EC 2.7.4.2)
   enzyme: phosphomevalonate kinase, encoded by TP57577_TGAC_V2_GENE17292
6. (R)-mevalonate diphosphate + ATP => phosphate + CO2 + 3-methylbut-3-en-1-yl diphosphate + ADP (EC 4.1.1.33)
   enzyme: diphosphomevalonate decarboxylase, encoded by TP57577_TGAC_V2_GENE2474
7. 3-methylbut-3-en-1-yl diphosphate <=> prenyl diphosphate (EC 5.3.3.2)
   enzyme: isopentenyl-diphosphate Delta-isomerase, encoded by TP57577_TGAC_V2_GENE31802

Genes (22): TP57577_TGAC_V2_GENE15057, TP57577_TGAC_V2_GENE5929, TP57577_TGAC_V2_GENE21306, TP57577_TGAC_V2_GENE21810, TP57577_TGAC_V2_GENE38479, TP57577_TGAC_V2_GENE19579, TP57577_TGAC_V2_GENE14819, TP57577_TGAC_V2_GENE24462, TP57577_TGAC_V2_GENE2689, TP57577_TGAC_V2_GENE27927, TP57577_TGAC_V2_GENE5205, TP57577_TGAC_V2_GENE33793, TP57577_TGAC_V2_GENE33783, TP57577_TGAC_V2_GENE11761, TP57577_TGAC_V2_GENE11710, TP57577_TGAC_V2_GENE33799, TP57577_TGAC_V2_GENE33192, TP57577_TGAC_V2_GENE33218, TP57577_TGAC_V2_GENE33198, TP57577_TGAC_V2_GENE17292, TP57577_TGAC_V2_GENE2474, TP57577_TGAC_V2_GENE31802

This is the pathway mevalonate pathway I

Identifier: PWY-922
Synonyms: isoprenoid pathway; MVA pathway; isopentenyl diphosphate biosynthesis; dimethylallyl diphosphate biosynthesis
Pathway class: Mevalonate Pathways
Part of: superpathway of geranylgeranyldiphosphate biosynthesis I (via mevalonate)
Linked pathways: 3-methylbut-3-en-1-yl diphosphate -> geranyl diphosphate biosynthesis; acetyl-CoA -> pyruvate decarboxylation to acetyl CoA; prenyl diphosphate -> trans, trans-farnesyl diphosphate biosynthesis; (2E,6E)-farnesyl diphosphate -> superpathway of ergosterol biosynthesis I
Evidence in the reference record: computational

Summary (from the reference record of this pathway):
General Information: The biosynthesis of 3-methylbut-3-en-1-yl diphosphate (IPP) occurs via two distinct routes: the mevalonate pathway I (MVA pathway, this pathway) and the methylerythritol phosphate pathway I (MEP pathway). In the former, IPP is synthesized from the condensation of three acetyl-CoA molecules; General background: The biosynthesis of isopentenyl pyrophosphate (IPP) occurs via two distinct routes: the mevalonate pathway (MVA pathway, this pathway) and the methylerythritol phosphate pathway I (MEP pathway) [PMID 10584331]. In the former, IPP is synthesized from the condensation of three acetyl-CoA molecules; in contrast the MEP pathway occurs via the condensation of pyruvate and D-glyceraldehyde 3-phosphate. For many years, the MVA pathway was considered to be the sole source of IPP in all living organisms, however, several inconsistencies led to the discovery of the MEP pathway in bacteria and plants. In the latter the MVA pathway is located in the cytosol whilst the MEP pathway is found in plastids [PMID 12735695]. In eukaryotic cells, the mevalonate pathway leads to phytosterol biosynthesis (plants), superpathway of ergosterol biosynthesis I and dolichols via the formation of farnesyl diphosphate (FPP). IPP from this pathway is also used to synthesize cytosolic geranylgeranyl diphosphate (GGPP) which is used (along with FPP) for the prenylation of proteins. In plants, the mevalonate pathway is also a source of isoprene units for the biosynthesis of a variety of terpenoids (cytokinins, brassinosteroids, sesquiterpenes, polyprenoids). However, the MVA pathway appears not to function independently from the MEP pathway but rather interacts through metabolic cross-talk [PMID 12736259]. About the pathway: This pathway described as mevalonat pathway displays the enzymatic steps that lead to mevalonate and the further conversion towards dimethylallyl pyrophosphate (DMPP) one of the crucial intermediates that give rise to several terpenoid and plant hormone pathways. Most of the enzymes characterized in Arabidopsis thaliana from this pathway have been demonstrated to be fully functional, largely through functional complementation of bacterial and yeast mutant strains. The first enzyme of the pathway, i.e. acetoacetyl (AcAc)-CoA thiolase (AACT; EC 2.3.1.9) that catalyzes the condensation of two acetyl-CoA to form acetoacetyl-CoA has not yet been identified in Arabidopsis. The following enzyme hydroxymethylglutaryl-CoA synthase (HMGS) catalyzes the formation of the thermodynamically favourable aldol condensation of one molecule of AcAc-CoA with acetyl-CoA to form one molecule of S-HMG-CoA [PMID 8566777]. The proposal that the conversion from acetyl-CoA to hydroxymethylglutaryl-CoA comprising two enzymatic steps is carried out by a single enzyme [PMID 1685759] [PMID 8123686] was not confirmed as the yeast mutant deficient in acetoacetyl-CoA thiolase could not be functionally complemented. The isolation and characterization of hydroxymethylglutaryl-CoA synthase from Brassica juncea indicates that those conversions are conducted by two independent proteins [PMID 15233626]. The last enzymatic step to form mevalonate is accomplished by hydroxymethylglutaryl-CoA (HMG-CoA) reductase, which are encoded in Arabidopsis by two genes HMG1 and HMG2 from which HMG1 forms two isoforms, HMGR1S and HMGR1L [PMID 10333388]. The enzyme is located within the Endoplasmatic Reticulum (ER) but has also been found within new and so far unidentified vesicular structures in the cytoplasm and within the vacuole of differentiated cotyledon cells [PMID 15618432]. The remaining steps towards DMPP comprise two phosphorylation steps to convert mevalonate to mevalonate-5-diphosphate [PMID 7958957] [PMID 10794536]. Following the ATP-dependent decarboxylation of mevalonate-5-diphosphate to generate isopentenyl-pyrophosphate (IPP) [PMID 10344201] the final enzyme of the pathway, isopentenyl-diphosphate delta-isomerase encoded by two genes (IPP1, IPP2) forms dimethylallyl pyrophosphate (DMPP) [PMID 9484444].
